FMN biosynthesis in Streptomyces noursei

Class: Cofactor biosynthesis. Proteins placed by automatic annotation (unreviewed entries).

Sub-pathway: FMN from riboflavin (ATP route)
Step 1 of 1: riboflavin kinase (EC 2.7.1.26); FAD synthase (EC 2.7.7.2). Genes: AOB60_32425 (A0A2N8PCE6)
  riboflavin + ATP = FMN + ADP + H(+) [RHEA:14357]
  FMN + ATP + H(+) = FAD + diphosphate [RHEA:17237]
